Osmoregulated periplasmic glucan (OPG) biosynthesis in Stenotrophobium rhamnosiphilum

Class: Glycan metabolism. Proteins placed by automatic annotation (unreviewed entries).

Other members. Genes: opgH (CJD38_01045, A0A2T5MJI7), CJD38_01515 (A0A2T5MJS8), mdoG (CJD38_01050, A0A2T5ML14)
